# RNA processing > pre-mRNA splicing > U6-associated LSm accessory ribonucleoprotein complex > component LSm4

Organism: Gossypium hirsutum
Source: MapMan bin assignment (PLAZA 5.0)

Genes assigned to this bin (4):
Gohir.A08G042600, Gohir.A12G131300, Gohir.D08G052400, Gohir.D12G135200

Identifier: 16.2.3.4
Parent bin: RNA processing > pre-mRNA splicing > U6-associated LSm accessory ribonucleoprotein complex
